A KEGG organism pathway
Organism: Priestia sp. MF3 (Prokaryotes > Bacteria > Bacilli > Priestia)
Genes are placed on KEGG's reference pathway by orthology. The organism may not use every step.
Only part of this genome's gene assignments is listed here.

[Reactions]
- L-Tyrosine => L-Tyrosyl-tRNA(Tyr). ATP + L-Tyrosine + tRNA(Tyr) <=> AMP + Diphosphate + L-Tyrosyl-tRNA(Tyr) (R02918, EC 6.1.1.1). Catalysed by tyrosyl-tRNA synthetase: tyrS (ACN5XJ_23925).
- L-Arginine => L-Arginyl-tRNA(Arg). ATP + L-Arginine + tRNA(Arg) <=> AMP + Diphosphate + L-Arginyl-tRNA(Arg) (R03646, EC 6.1.1.19). Catalysed by arginyl-tRNA synthetase: argS (ACN5XJ_25850).
- L-Asparagine => L-Asparaginyl-tRNA(Asn). ATP + L-Asparagine + tRNA(Asn) <=> AMP + Diphosphate + L-Asparaginyl-tRNA(Asn) (R03648, EC 6.1.1.22). Catalysed by asparaginyl-tRNA synthetase: asnS (ACN5XJ_07115).
- L-Asparaginyl-tRNA(Asn) => L-Aspartyl-tRNA(Asn). L-Asparaginyl-tRNA(Asn) + L-Glutamate + Orthophosphate + ADP <=> L-Aspartyl-tRNA(Asn) + L-Glutamine + ATP + H2O (R04212, EC 6.3.5.6). Catalysed by aspartyl-tRNA(Asn)/glutamyl-tRNA(Gln) amidotransferase subunit B: gatB (ACN5XJ_01525); aspartyl-tRNA(Asn)/glutamyl-tRNA(Gln) amidotransferase subunit C: gatC (ACN5XJ_01515).
- L-Glutamate => L-Glutamyl-tRNA(Gln). ATP + L-Glutamate + tRNA(Gln) <=> AMP + Diphosphate + L-Glutamyl-tRNA(Gln) (R03651, EC 6.1.1.24). Catalysed by nondiscriminating glutamyl-tRNA synthetase: gltX (ACN5XJ_00560).
- Glutaminyl-tRNA => L-Glutamyl-tRNA(Gln). Glutaminyl-tRNA + L-Glutamate + Orthophosphate + ADP <=> L-Glutamyl-tRNA(Gln) + L-Glutamine + ATP + H2O (R03905, EC 6.3.5.7). Catalysed by aspartyl-tRNA(Asn)/glutamyl-tRNA(Gln) amidotransferase subunit B: gatB; aspartyl-tRNA(Asn)/glutamyl-tRNA(Gln) amidotransferase subunit C: gatC.
- Glycine => Glycyl-tRNA(Gly). ATP + Glycine + tRNA(Gly) <=> AMP + Diphosphate + Glycyl-tRNA(Gly) (R03654, EC 6.1.1.14). Catalysed by glycyl-tRNA synthetase: ACN5XJ_01485.
- L-Lysine => L-Lysyl-tRNA. ATP + L-Lysine + tRNA(Lys) <=> AMP + Diphosphate + L-Lysyl-tRNA (R03658, EC 6.1.1.6). Catalysed by lysyl-tRNA synthetase, class II: lysS (ACN5XJ_00495).
- L-Methionyl-tRNA + 10-Formyltetrahydrofolate <=> Tetrahydrofolate + N-Formylmethionyl-tRNA (R03940, EC 2.1.2.9). Catalysed by methionyl-tRNA formyltransferase: fmt (ACN5XJ_21045).
- L-Phenylalanine => L-Phenylalanyl-tRNA(Phe). ATP + L-Phenylalanine + tRNA(Phe) <=> AMP + Diphosphate + L-Phenylalanyl-tRNA(Phe) (R03660, EC 6.1.1.20). Catalysed by phenylalanyl-tRNA synthetase beta chain: pheT (ACN5XJ_23580).
- L-Serine => L-Seryl-tRNA(Ser). ATP + L-Serine + tRNA(Ser) <=> AMP + Diphosphate + L-Seryl-tRNA(Ser) (R03662, EC 6.1.1.11). Catalysed by seryl-tRNA synthetase: serS (ACN5XJ_00085).
- L-Tryptophan => L-Tryptophanyl-tRNA(Trp). ATP + L-Tryptophan + tRNA(Trp) <=> AMP + Diphosphate + L-Tryptophanyl-tRNA(Trp) (R03664, EC 6.1.1.2). Catalysed by tryptophanyl-tRNA synthetase: trpS (ACN5XJ_03635).
- L-Glutamate => L-Glutamyl-tRNA(Glu). tRNA(Glu) + L-Glutamate + ATP <=> L-Glutamyl-tRNA(Glu) + Diphosphate + AMP (R05578, EC 6.1.1.24). Catalysed by nondiscriminating glutamyl-tRNA synthetase: gltX.
- L-Serine => L-Seryl-tRNA(Sec). ATP + L-Serine + tRNA(Sec) <=> AMP + Diphosphate + L-Seryl-tRNA(Sec) (R08218, EC 6.1.1.11). Catalysed by seryl-tRNA synthetase: serS.

Name of this pathway: Aminoacyl-tRNA biosynthesis - Priestia sp. MF3
KEGG pathway prie00970
Class: Genetic Information Processing > Translation
